# Carbohydrate-Binding Module family CBM42

CAZy family.
Activities in Family: Modules of approx. 160 residues found mostly at the C-terminus of GH54 catalytic domains. Binding to arabinofuranose (present in arabinoxylan) has been demonstrated.
3D Structure Status: β-trefoil
Note: Created following a paper by Miyanaga A, Koseki T, Matsuzawa H, Wakagi T, Shoun H, Fushinobu S (2004) J.Biol. Chem. 279:44907-44914 (PMID: 15292273)